Pathway: Tryptophan metabolism - Algoriphagus halophilus
KEGG pathway ahap00380
Organism: Algoriphagus halophilus (Prokaryotes > Bacteria > Bacteroidota > Algoriphagus)
Derived from the reference map by orthology, which does not show that the pathway is active here.
Only part of this genome's gene assignments is listed here.
Class: Metabolism > Amino acid metabolism

[Reactions]
- 3-Hydroxy-L-kynurenine => 3-Hydroxyanthranilate. 3-Hydroxy-L-kynurenine + H2O <=> 3-Hydroxyanthranilate + L-Alanine (R02668, EC 3.7.1.3). Catalysed by kynureninase: kynU (V8V91_13470).
- 3-Hydroxyanthranilate => Cinnavalininate. 2 3-Hydroxyanthranilate + 4 Oxygen <=> Cinnavalininate + 2 Superoxide + 2 Hydrogen peroxide + 2 H+ (R02670, EC 1.11.1.21). Catalysed by catalase-peroxidase: katG (V8V91_22975).
- 3-Indoleacetonitrile => Indole-3-acetate. 3-Indoleacetonitrile + 2 H2O <=> Indole-3-acetate + Ammonia (R03093, EC 3.5.5.1). Catalysed by nitrilase: V8V91_09575.
- L-Formylkynurenine => Formylanthranilate. L-Formylkynurenine + H2O <=> Formylanthranilate + L-Alanine (R03936, EC 3.7.1.3). Catalysed by kynureninase: kynU.
- L-Kynurenine => Anthranilate. L-Kynurenine + H2O <=> Anthranilate + L-Alanine (R00987, EC 3.7.1.3). Catalysed by kynureninase: kynU.
- 2-Oxoadipate => Glutaryl-CoA. 2-Oxoadipate + CoA + NAD+ <=> Glutaryl-CoA + CO2 + NADH + H+ (R01933, EC 1.2.1.-). Catalysed by dihydrolipoyl dehydrogenase: lpdA (V8V91_12280), lpdA (V8V91_20615).
